FMN biosynthesis in Exophiala oligosperma

Class: Cofactor biosynthesis. Proteins placed by automatic annotation (unreviewed entries).

Sub-pathway: FMN from riboflavin (ATP route)
Step 1 of 1: riboflavin kinase (EC 2.7.1.26). Genes: PV06_08996 (A0A0D2AGE9), PV06_06523 (A0A0D2ALQ3)
  riboflavin + ATP = FMN + ADP + H(+) [RHEA:14357]
